A KEGG organism pathway
Organism: Qipengyuania soli (Prokaryotes > Bacteria > Alphaproteobacteria > Qipengyuania)
Derived from the reference map by orthology, which does not show that the pathway is active here.

[Reaction sequence 1]
1. Pyruvate => (S)-2-Acetolactate. (S)-2-Acetolactate + CO2 <=> 2 Pyruvate (R00226, EC 2.2.1.6). Catalysed by acetolactate synthase I/II/III large subunit: IRL76_03955, ilvB (IRL76_04925); acetolactate synthase I/III small subunit: ilvN (IRL76_04915).
2. (S)-2-Acetolactate <=> 3-Hydroxy-3-methyl-2-oxobutanoic acid (R05071, EC 1.1.1.86). Catalysed by ketol-acid reductoisomerase: ilvC (IRL76_04910).
3. 3-Hydroxy-3-methyl-2-oxobutanoic acid <=> (R)-2,3-Dihydroxy-3-methylbutanoate. (R)-2,3-Dihydroxy-3-methylbutanoate + NADP+ <=> 3-Hydroxy-3-methyl-2-oxobutanoic acid + NADPH + H+ (R04440, EC 1.1.1.86). Catalysed by ketol-acid reductoisomerase: ilvC.
* Alternative to steps 2-3: (S)-2-Acetolactate => (R)-2,3-Dihydroxy-3-methylbutanoate. (R)-2,3-Dihydroxy-3-methylbutanoate + NADP+ <=> (S)-2-Acetolactate + NADPH + H+ (R04439, EC 1.1.1.86). Catalysed by ketol-acid reductoisomerase: ilvC.
4. (R)-2,3-Dihydroxy-3-methylbutanoate => 3-Methyl-2-oxobutanoic acid. (R)-2,3-Dihydroxy-3-methylbutanoate <=> 3-Methyl-2-oxobutanoic acid + H2O (R04441, EC 4.2.1.9). Catalysed by dihydroxy-acid dehydratase: ilvD (IRL76_06370).
5. 3-Methyl-2-oxobutanoic acid => L-Valine. L-Valine + 2-Oxoglutarate <=> 3-Methyl-2-oxobutanoic acid + L-Glutamate (R01214, EC 2.6.1.42). Catalysed by branched-chain amino acid aminotransferase: IRL76_04245, IRL76_05670.
6. New starting compound: 2-Oxobutanoate => (S)-2-Aceto-2-hydroxybutanoate. Pyruvate + 2-Oxobutanoate <=> (S)-2-Aceto-2-hydroxybutanoate + CO2 (R08648, EC 2.2.1.6). Catalysed by acetolactate synthase I/II/III large subunit: IRL76_03955, ilvB; acetolactate synthase I/III small subunit: ilvN.
7. (S)-2-Aceto-2-hydroxybutanoate <=> (R)-3-Hydroxy-3-methyl-2-oxopentanoate (R05069, EC 1.1.1.86). Catalysed by ketol-acid reductoisomerase: ilvC.
8. (R)-3-Hydroxy-3-methyl-2-oxopentanoate <=> (R)-2,3-Dihydroxy-3-methylpentanoate. (R)-2,3-Dihydroxy-3-methylpentanoate + NADP+ <=> (R)-3-Hydroxy-3-methyl-2-oxopentanoate + NADPH + H+ (R05068, EC 1.1.1.86). Catalysed by ketol-acid reductoisomerase: ilvC.
9. (R)-2,3-Dihydroxy-3-methylpentanoate => (S)-3-Methyl-2-oxopentanoic acid. (R)-2,3-Dihydroxy-3-methylpentanoate <=> (S)-3-Methyl-2-oxopentanoic acid + H2O (R05070, EC 4.2.1.9). Catalysed by dihydroxy-acid dehydratase: ilvD.
10. (S)-3-Methyl-2-oxopentanoic acid => L-Isoleucine. L-Isoleucine + 2-Oxoglutarate <=> (S)-3-Methyl-2-oxopentanoic acid + L-Glutamate (R02199, EC 2.6.1.42). Catalysed by branched-chain amino acid aminotransferase: IRL76_04245, IRL76_05670.

[Reaction sequence 2]
1. 3-Methyl-2-oxobutanoic acid + Acetyl-CoA => alpha-Isopropylmalate. alpha-Isopropylmalate + CoA <=> Acetyl-CoA + 3-Methyl-2-oxobutanoic acid + H2O (R01213, EC 2.3.3.13). Catalysed by 2-isopropylmalate synthase: leuA (IRL76_04880).
2. alpha-Isopropylmalate <=> (2R,3S)-3-Isopropylmalate. alpha-Isopropylmalate <=> 2-Isopropylmaleate + H2O (R03968, EC 4.2.1.33). Catalysed by 3-isopropylmalate/(R)-2-methylmalate dehydratase large subunit: leuC (IRL76_09375); 3-isopropylmalate/(R)-2-methylmalate dehydratase small subunit: leuD (IRL76_09390). Then: (2R,3S)-3-Isopropylmalate <=> 2-Isopropylmaleate + H2O (R04001, EC 4.2.1.33). Catalysed by 3-isopropylmalate/(R)-2-methylmalate dehydratase large subunit: leuC; 3-isopropylmalate/(R)-2-methylmalate dehydratase small subunit: leuD.
3. (2R,3S)-3-Isopropylmalate => 4-Methyl-2-oxopentanoate. (2R,3S)-3-Isopropylmalate + NAD+ <=> (2S)-2-Isopropyl-3-oxosuccinate + NADH + H+ (R04426, EC 1.1.1.85). Catalysed by 3-isopropylmalate dehydrogenase: leuB (IRL76_07935). Then: 4-Methyl-2-oxopentanoate + CO2 <=> (2S)-2-Isopropyl-3-oxosuccinate (R01652). Non-enzymatic.

[Reaction sequence 3 (genes listed for only part of it)]
1. Pyruvate => (R)-2-Methylmalate. Reaction R07399. No gene is listed for this step.
2. (R)-2-Methylmalate => 2-Methylmaleate. (R)-2-Methylmalate <=> 2-Methylmaleate + H2O (R03896, EC 4.2.1.35). Catalysed by 3-isopropylmalate/(R)-2-methylmalate dehydratase large subunit: leuC; 3-isopropylmalate/(R)-2-methylmalate dehydratase small subunit: leuD.
3. 2-Methylmaleate => D-erythro-3-Methylmalate. 2-Methylmaleate + H2O <=> D-erythro-3-Methylmalate (R03898, EC 4.2.1.35). Catalysed by 3-isopropylmalate/(R)-2-methylmalate dehydratase large subunit: leuC; 3-isopropylmalate/(R)-2-methylmalate dehydratase small subunit: leuD.
4. D-erythro-3-Methylmalate => 2-Oxobutanoate. 2-Oxobutanoate + CO2 + NADH + H+ <=> D-erythro-3-Methylmalate + NAD+ (R00994, EC 1.1.1.85). Catalysed by 3-isopropylmalate dehydrogenase: leuB.

[Further reactions]
* L-Threonine => 2-Oxobutanoate. L-Threonine <=> 2-Oxobutanoate + Ammonia (R00996, EC 4.3.1.19). Catalysed by threonine dehydratase: IRL76_01935, IRL76_08180.
* 3-Methyl-2-oxobutanoic acid => L-Valine. L-Valine + H2O + NAD+ <=> 3-Methyl-2-oxobutanoic acid + Ammonia + NADH + H+ (R01434, EC 1.4.1.9). Catalysed by leucine dehydrogenase: IRL76_03865.
* (S)-3-Methyl-2-oxopentanoic acid => L-Isoleucine. L-Isoleucine + NAD+ + H2O <=> (S)-3-Methyl-2-oxopentanoic acid + Ammonia + NADH + H+ (R02196, EC 1.4.1.9). Catalysed by leucine dehydrogenase: IRL76_03865.
* L-Leucine <=> 4-Methyl-2-oxopentanoate. L-Leucine + H2O + NAD+ <=> 4-Methyl-2-oxopentanoate + Ammonia + NADH + H+ (R01088, EC 1.4.1.9). Catalysed by leucine dehydrogenase: IRL76_03865.
* L-Leucine <=> 4-Methyl-2-oxopentanoate. L-Leucine + 2-Oxoglutarate <=> 4-Methyl-2-oxopentanoate + L-Glutamate (R01090, EC 2.6.1.42). Catalysed by branched-chain amino acid aminotransferase: IRL76_04245, IRL76_05670.

This pathway is Valine, leucine and isoleucine biosynthesis - Qipengyuania soli.
KEGG pathway qso00290
Class: Metabolism > Amino acid metabolism

[Modules complete in this genome]
* Valine/isoleucine biosynthesis, pyruvate => valine / 2-oxobutanoate => isoleucine (M00019)
* Isoleucine biosynthesis, threonine => 2-oxobutanoate => isoleucine (M00570)
* Leucine biosynthesis, 2-oxoisovalerate => 2-oxoisocaproate (M00432)
